# Sulfur metabolism - Ectopseudomonas composti ODT-54
KEGG pathway ecop00920
Organism: Ectopseudomonas composti ODT-54
Genes are placed on KEGG's reference pathway by orthology. The organism may not use every step.
Only part of this genome's gene assignments is listed here.
Class: Metabolism > Energy metabolism

Reactions:
Sulfate <=> Adenylyl sulfate. ATP + Sulfate <=> Diphosphate + Adenylyl sulfate (R00529, EC 2.7.7.4). Catalysed by sulfate adenylyltransferase subunit 2: cysD (L0Y47_04955).
L-Serine => O-Acetyl-L-serine. L-Serine + Acetyl-CoA <=> O-Acetyl-L-serine + CoA (R00586, EC 2.3.1.30). Catalysed by serine O-acetyltransferase: cysE (L0Y47_19455).
